One subsystem of EMBL GEMs Micromonospora rifamycinica DSM 44983, a genome-scale metabolic model of Micromonospora rifamycinica DSM 44983: 6 reactions and 4 genes.
The model file names no subsystems; reactions are grouped by the subsystem or pathway that their identifiers have in BiGG, VMH, KEGG or MetaCyc, so a group may be only a fragment of its pathway.

- H2O + Xylan (4 backbone units, 1 glcur side chain) <=> D-Glucuronate + Xylotetraose in the cytosol. Alpha-glucuronidase, de-branching xylan, encoded by WP_067305779.1.
- 3 H2O + Xylotetraose <=> 4 D-Xylose in the cytosol. Exo-xylosidase, encoded by WP_067305795.1.
- 2 H2O + Xylotriose <=> 3 D-Xylose in the cytosol. Exo-xylosidase, encoded by WP_067305795.1.
- H2O + Xylobiose <=> 2 D-Xylose in the cytosol. Exo-xylosidase, encoded by WP_067305795.1.
- H2O + Xylan (12 backbone units, 3 glcur side chain) => Xylan (4 backbone units, 1 glcur side chain) + Xylan (8 backbone units, 2 glcur side chain) in the extracellular space. Xylanase (endo-acting) (extracellular), encoded by WP_067306855.1 or WP_089004296.1.
- H2O + Xylan (8 backbone units, 2 glcur side chain) => 2 Xylan (4 backbone units, 1 glcur side chain) in the extracellular space. Xylanase (endo-acting) (extracellular), encoded by WP_067306855.1 or WP_089004296.1.

Genes: WP_067305779.1, WP_067306855.1, WP_089004296.1, WP_067305795.1

Subsystem: Xylan Metabolism